RNA biosynthesis > RNA polymerase II-dependent transcription > transcription elongation > SPT6-IWS1 transcription elongation complex > component SPT6
Cucumis sativus L., MapMan bin assignment (PLAZA 5.0)

Identifier: 15.3.5.4.1
Parent bin: RNA biosynthesis > RNA polymerase II-dependent transcription > transcription elongation > SPT6-IWS1 transcription elongation complex

Genes assigned to this bin (1):
- CsaV3_2G009910
